A KEGG organism pathway
Organism: Brevibacterium sp. CS2 (Prokaryotes > Bacteria > Actinomycetota > Brevibacterium)
Genes are placed on KEGG's reference pathway by orthology. The organism may not use every step.

## Reaction sequence 1
Step 1: L-Aspartate => 4-Phospho-L-aspartate. ATP + L-Aspartate <=> ADP + 4-Phospho-L-aspartate (R00480, EC 2.7.2.4). Catalysed by aspartate kinase: FDF13_01315.
Step 2: 4-Phospho-L-aspartate => L-Aspartate 4-semialdehyde. L-Aspartate 4-semialdehyde + Orthophosphate + NADP+ <=> 4-Phospho-L-aspartate + NADPH + H+ (R02291, EC 1.2.1.11). Catalysed by aspartate-semialdehyde dehydrogenase: FDF13_01310.
Step 3: L-Aspartate 4-semialdehyde => (2S,4S)-4-Hydroxy-2,3,4,5-tetrahydrodipicolinate. L-Aspartate 4-semialdehyde + Pyruvate <=> (2S,4S)-4-Hydroxy-2,3,4,5-tetrahydrodipicolinate + H2O (R10147, EC 4.3.3.7). Catalysed by 4-hydroxy-tetrahydrodipicolinate synthase: FDF13_04665, dapA (FDF13_13450).
Step 4: (2S,4S)-4-Hydroxy-2,3,4,5-tetrahydrodipicolinate => 2,3,4,5-Tetrahydrodipicolinate. 2,3,4,5-Tetrahydrodipicolinate + NAD+ + H2O <=> (2S,4S)-4-Hydroxy-2,3,4,5-tetrahydrodipicolinate + NADH + H+ (R04198, EC 1.17.1.8). Catalysed by 4-hydroxy-tetrahydrodipicolinate reductase: FDF13_13475. Alternatively: 2,3,4,5-Tetrahydrodipicolinate + NADP+ + H2O <=> (2S,4S)-4-Hydroxy-2,3,4,5-tetrahydrodipicolinate + NADPH + H+ (R04199, EC 1.17.1.8). Catalysed by 4-hydroxy-tetrahydrodipicolinate reductase: FDF13_13475.
Step 5: 2,3,4,5-Tetrahydrodipicolinate => N-Succinyl-2-L-amino-6-oxoheptanedioate. Succinyl-CoA + 2,3,4,5-Tetrahydrodipicolinate + H2O <=> CoA + N-Succinyl-2-L-amino-6-oxoheptanedioate (R04365, EC 2.3.1.117). Catalysed by 2,3,4,5-tetrahydropyridine-2,6-dicarboxylate N-succinyltransferase: dapD (FDF13_09090).
Step 6: N-Succinyl-2-L-amino-6-oxoheptanedioate <=> N-Succinyl-LL-2,6-diaminoheptanedioate. N-Succinyl-LL-2,6-diaminoheptanedioate + 2-Oxoglutarate <=> N-Succinyl-2-L-amino-6-oxoheptanedioate + L-Glutamate (R04475, EC 2.6.1.17). Catalysed by acetylornithine/N-succinyldiaminopimelate aminotransferase: FDF13_13210; N-succinyldiaminopimelate aminotransferase: FDF13_09260.
Step 7: N-Succinyl-LL-2,6-diaminoheptanedioate => LL-2,6-Diaminoheptanedioate. N-Succinyl-LL-2,6-diaminoheptanedioate + H2O <=> Succinate + LL-2,6-Diaminoheptanedioate (R02734, EC 3.5.1.18). Catalysed by succinyl-diaminopimelate desuccinylase: FDF13_09095.
Step 8: LL-2,6-Diaminoheptanedioate <=> meso-2,6-Diaminoheptanedioate (R02735, EC 5.1.1.7). Catalysed by diaminopimelate epimerase: FDF13_13370.
Step 9: meso-2,6-Diaminoheptanedioate => L-Lysine. meso-2,6-Diaminoheptanedioate <=> L-Lysine + CO2 (R00451, EC 4.1.1.20). Catalysed by diaminopimelate decarboxylase: FDF13_06885, lysA (FDF13_09350).

## Further reactions
* 2-Oxoadipate <=> L-2-Aminoadipate. L-2-Aminoadipate + 2-Oxoglutarate <=> 2-Oxoadipate + L-Glutamate (R01939, EC 2.6.1.39). Catalysed by 2-aminoadipate transaminase: FDF13_01495, FDF13_02590, FDF13_02860.
* meso-2,6-Diaminoheptanedioate => UDP-N-acetylmuramoyl-L-alanyl-gamma-D-glutamyl-meso-2,6-diaminopimelate. ATP + UDP-N-acetylmuramoyl-L-alanyl-D-glutamate + meso-2,6-Diaminoheptanedioate <=> ADP + Orthophosphate + UDP-N-acetylmuramoyl-L-alanyl-gamma-D-glutamyl-meso-2,6-diaminopimelate (R02788, EC 6.3.2.13). Catalysed by UDP-N-acetylmuramoyl-L-alanyl-D-glutamate--2,6-diaminopimelate ligase: FDF13_12650.
* UDP-N-acetylmuramoyl-L-alanyl-gamma-D-glutamyl-meso-2,6-diaminopimelate => UDP-N-acetylmuramoyl-L-alanyl-D-glutamyl-6-carboxy-L-lysyl-D-alanyl-D-alanine. ATP + UDP-N-acetylmuramoyl-L-alanyl-gamma-D-glutamyl-meso-2,6-diaminopimelate + D-Alanyl-D-alanine <=> ADP + Orthophosphate + UDP-N-acetylmuramoyl-L-alanyl-D-glutamyl-6-carboxy-L-lysyl-D-alanyl-D-alanine (R04617, EC 6.3.2.10). Catalysed by UDP-N-acetylmuramoyl-tripeptide--D-alanyl-D-alanine ligase: FDF13_12645.
* L-Homoserine <=> L-Aspartate 4-semialdehyde. L-Homoserine + NAD+ <=> L-Aspartate 4-semialdehyde + NADH + H+ (R01773, EC 1.1.1.3). Catalysed by homoserine dehydrogenase: FDF13_09355.
* L-Homoserine <=> L-Aspartate 4-semialdehyde. L-Homoserine + NADP+ <=> L-Aspartate 4-semialdehyde + NADPH + H+ (R01775, EC 1.1.1.3). Catalysed by homoserine dehydrogenase: FDF13_09355.

## Compounds on the reference map, across all species
Acetyl-CoA; 2-Oxoglutarate; L-Lysine; L-Aspartate; L-Homoserine; 2-Oxoadipate; L-Aspartate 4-semialdehyde; N6-(L-1,3-Dicarboxypropyl)-L-lysine; LL-2,6-Diaminoheptanedioate; meso-2,6-Diaminoheptanedioate; L-2-Aminoadipate; (R)-2-Hydroxybutane-1,2,4-tricarboxylate; 4-Phospho-L-aspartate; L-2-Amino-6-oxoheptanedioate; 2,3,4,5-Tetrahydrodipicolinate; (Z)-But-1-ene-1,2,4-tricarboxylate; L-2-Aminoadipate 6-semialdehyde; N6-Acetyl-LL-2,6-diaminoheptanedioate; N-Succinyl-LL-2,6-diaminoheptanedioate; N-Succinyl-2-L-amino-6-oxoheptanedioate; UDP-N-acetylmuramoyl-L-alanyl-gamma-D-glutamyl-meso-2,6-diaminopimelate; UDP-N-acetylmuramoyl-L-alanyl-D-glutamyl-6-carboxy-L-lysyl-D-alanyl-D-alanine; alpha-Aminoadipoyl-S-acyl enzyme; N-Acetyl-L-2-amino-6-oxopimelate; L-2-Aminoadipate adenylate; Homoisocitrate; L-Pyrrolysine; LysW-gamma-L-alpha-aminoadipate; LysW-gamma-L-alpha-aminoadipyl 6-phosphate; LysW-gamma-L-alpha-aminoadipate 6-semialdehyde; LysW-gamma-L-lysine; (2S,4S)-4-Hydroxy-2,3,4,5-tetrahydrodipicolinate; (2R,3R)-3-Methylornithine; (2R,3R)-3-Methylornithinyl-N6-lysine; (2R,3R)-3-Methylglutamyl-5-semialdehyde-N6-lysine

The pathway described above: Lysine biosynthesis - Brevibacterium sp. CS2
KEGG pathway bri00300
Class: Metabolism > Amino acid metabolism

## Modules complete in this genome
* Lysine biosynthesis, succinyl-DAP pathway, aspartate => lysine (M00016)

## Related pathways
* Glycolysis / Gluconeogenesis; Citrate cycle (TCA cycle); Alanine, aspartate and glutamate metabolism; Glycine, serine and threonine metabolism; Lysine degradation; Peptidoglycan biosynthesis; Pyruvate metabolism
